# Phytohormones > salicylic acid > perception and signal transduction > NPR3/4 receptor protein

Organism: Arabidopsis thaliana
Source: MapMan bin assignment (Mercator4 X4, Ensembl Plants 39)

Genes assigned to this bin (2):
- NPR4 (NPR1-like protein 4)
- NPR3 (NPR1-like protein 3)

Identifier: 11.8.2.1
Parent bin: Phytohormones > salicylic acid > perception and signal transduction
